Lysine biosynthesis in unclassified Saccharopolyspora (metagenomic species pangenome msp_1818)
Subsystem of Gut microbiome atlas model msp_1818, a genome-scale metabolic model of unclassified Saccharopolyspora (metagenomic species pangenome msp_1818). It holds 16 reactions.
The model file names no subsystems; reactions are grouped by the subsystem or pathway that their identifiers have in BiGG, VMH, KEGG or MetaCyc, so a group may be only a fragment of its pathway.

- H2O + Acetyl-CoA + 2-Oxoglutarate -> CoA + H+ + Homocitrate in the cytosol. 2-Hydroxybutane-1,2,4-tricarboxylate 2-oxoglutarate-lyase (EC 2.3.3.14, 4.1.3.21), no gene assigned.
- H2O + N-acetyl-LL-2,6-diaminopimelate -> Acetate + LL-2,6-Diaminopimelate in the cytosol. N6-Acetyl-LL-2,6-diaminoheptanedioate amidohydrolase (EC 3.5.1.47), no gene assigned.
- H2O + N-Succinyl-L-2,6-diaminopimelate <-> Succinate + LL-2,6-Diaminopimelate in the cytosol. N-Succinyl-LL-2,6-diaminoheptanedioate amidohydrolase (EC 3.5.1.18), no gene assigned.
- LL-2,6-Diaminopimelate <-> meso-2,6-Diaminopimelate in the cytosol. LL-2,6-Diaminoheptanedioate 2-epimerase (EC 5.1.1.7), no gene assigned.
- H+ + meso-2,6-Diaminopimelate -> CO2 + L-Lysine in the cytosol. meso-2,6-Diaminoheptanedioate carboxy-lyase (EC 4.1.1.20), no gene assigned.
- ATP + meso-2,6-Diaminopimelate + UDP-N-acetylmuramoyl-L-alanyl-D-glutamate -> ADP + Phosphate + H+ + UDP-N-acetylmuramoyl-L-alanyl-D-gamma-glutamyl-meso-2-6-diaminopimelate in the cytosol. UDP-N-acetylmuramoyl-L-alanyl-D-glutamate:meso-2,6- (EC 6.3.2.13), no gene assigned.
- ATP + Ala-Ala + UDP-N-acetylmuramoyl-L-alanyl-D-gamma-glutamyl-meso-2-6-diaminopimelate -> ADP + Phosphate + H+ + UDP-N-acetylmuramoyl-L-alanyl-D-glutamyl-6-carboxy-L-lysyl-D-alanyl- D-alanine in the cytosol. UDP-N-acetylmuramoyl-L-alanyl-D-glutamyl-meso-2,6- (EC 6.3.2.10, 6.3.2.15), no gene assigned.
- PPi + alpha-Aminoadipoyl-C6-AMP -> ATP + H+ + L-2-Aminoadipate in the cytosol. L-2-Aminoadipate-6-semialdehyde:NAD(P)+ 6-oxidoreductase (EC 1.2.1.31), no gene assigned.
- 2-Oxoglutarate + L-2-Aminoadipate <-> L-Glutamate + 2-Oxoadipate in the cytosol. L-2-Aminoadipate:2-oxoglutarate aminotransferase (EC 2.6.1.39), no gene assigned.
- 2-Oxoglutarate + N-acetyl-LL-2,6-diaminopimelate <-> L-Glutamate + L-2-Acetamido-6-oxopimelate in the cytosol. Acetyl-L,L-diaminopimelate aminotransferase (EC 2.6.1.-), no gene assigned.
- 2-Oxoglutarate + N-Succinyl-L-2,6-diaminopimelate <-> L-Glutamate + N-Succinyl-L-2-amino-6-oxopimelate in the cytosol. N-Succinyl-L-2,6-diaminoheptanedioate:2-ocoglytarate (EC 2.6.1.17), no gene assigned.
- CoA + N-Succinyl-L-2-amino-6-oxopimelate -> H2O + Succinyl-CoA + tetrahydrodipicolinate in the cytosol. Succinyl-CoA:2,3,4,5-tetrahydropyridine-2,6-dicarboxylate (EC 2.3.1.117), no gene assigned.
- NAD + tetrahydrodipicolinate <-> NADH + H+ + Dihydrodipicolinate in the cytosol. 2,3,4,5-Tetrahydrodipicolinate:NAD+ oxidoreductase (EC 1.3.1.26), no gene assigned.
- H2O + Acetyl-CoA + tetrahydrodipicolinate <-> CoA + L-2-Acetamido-6-oxopimelate in the cytosol. Acetyl-CoA:L-2,3,4,5-tetrahydrodipicolinate N2-acetyltransferase (EC 2.3.1.89), no gene assigned.
- NADPH + 2 H+ + Aminoadip.-S <-> NADP + 2-Aminoadipate 6-semialdehyde + Holo-Lys2 in the cytosol. L-2-Aminoadipate-6-semialdehyde:NAD(P)+ 6-oxidoreductase (EC 1.2.1.31), no gene assigned.
- alpha-Aminoadipoyl-C6-AMP + Holo-Lys2 -> AMP + H+ + Aminoadip.-S in the cytosol. L-2-Aminoadipate-6-semialdehyde:NAD(P)+ 6-oxidoreductase (EC 1.2.1.31), no gene assigned.